MapMan bin: Lipid metabolism > lipid degradation > sphingolipid degradation > sphingosine kinase
Species: Actinidia chinensis
Database: MapMan bin assignment (PLAZA 5.0)
Identifier: 5.7.5.3
Parent bin: Lipid metabolism > lipid degradation > sphingolipid degradation

Genes assigned to this bin (2):
- Actinidia01934
- Actinidia05580
